Riboflavin/FAD biosynthesis in Paralysiella testudinis 26B

Genome GCF_016894345.1 (Betaproteobacteria); 7 of 12 orthologous groups present.

- ribA, GTP cyclohydrolase II (COG0807; EC 3.5.4.25): JQU52_RS09615 (WP_230338272.1, 203 aa), JQU52_RS12040 (WP_230338724.1, 448 aa)
- RibD1, Diaminohydroxyphosphoribosylaminopyrimidine deaminase (COG0117; EC 3.5.4.26): JQU52_RS10450 (WP_230338427.1, 368 aa)
- RibD2, 5-amino-6-(5-phosphoribosylamino)uracil reductase (COG1985; EC 1.1.1.193): JQU52_RS10450 (WP_230338427.1, 368 aa)
- RibB, 3,4-dihydroxy-2-butanone 4-phosphate synthase (COG0108; EC 4.1.99.12): JQU52_RS12040 (WP_230338724.1, 448 aa)
- RibE, 6,7-dimethyl-8-ribityllumazine synthase (COG0054; EC 2.5.1.78): JQU52_RS12065 (WP_230338729.1, 147 aa)
- RibC, Riboflavin synthase (COG0307; EC 2.5.1.9): JQU52_RS12030 (WP_230338722.1, 204 aa)
- RibF1, FAD synthase (COG0196; EC 2.7.7.2): JQU52_RS00550 (WP_230339269.1, 314 aa)
Not found in this genome: gch3 (COG2429), ArfB (COG1402), RibCA (COG1731), RifK (COG1339), RibL (COG0615)
